EMBL GEMs Cellulomonas carbonis T26: Phosphate and sulfur
Organism: Cellulomonas carbonis T26
6 reactions and 1 gene.
The model file names no subsystems; reactions are grouped by the subsystem or pathway that their identifiers have in BiGG, VMH, KEGG or MetaCyc, so a group may be only a fragment of its pathway.

1. FMN dependent monooxygenase  ethanesulfonate
   O2 + Ethanesulfonate + Flavin mononucleotide reduced => Acetaldehyde + FMN + H+ + H2O + Sulfite  (cytosol)
   Genes: WP_043602672.1

2. FMN dependent monooxygenase  butanesulfonate
   O2 + Butanesulfonate + Flavin mononucleotide reduced => Butanal + FMN + H+ + H2O + Sulfite  (cytosol)
   Genes: WP_043602672.1

3. FMN dependent monooxygenase  hexanesulfonate
   O2 + Flavin mononucleotide reduced + Hexanesulfonate => FMN + H+ + H2O + Sulfite + Hexanal  (cytosol)
   Genes: WP_043602672.1

4. FMN dependent monooxygenase  taurine
   O2 + Taurine + Flavin mononucleotide reduced => FMN + H+ + H2O + Sulfite + Aminoacetaldehyde  (cytosol)
   Genes: WP_043602672.1

5. FMN dependent monooxygenase  sulfoacetate
   O2 + Flavin mononucleotide reduced + Sulfoacetate => FMN + Glyoxylate + H+ + H2O + Sulfite  (cytosol)
   Genes: WP_043602672.1

6. FMN dependent monooxygenase  isethionate
   O2 + Flavin mononucleotide reduced + Isethionate => FMN + Glycolaldehyde + H+ + H2O + Sulfite  (cytosol)
   Genes: WP_043602672.1